One subsystem of EMBL GEMs Methylacidiphilum fumariolicum SolV, a genome-scale metabolic model of Methylacidiphilum fumariolicum SolV: 7 reactions and 5 genes.
The model file names no subsystems; reactions are grouped by the subsystem or pathway that their identifiers have in BiGG, VMH, KEGG or MetaCyc, so a group may be only a fragment of its pathway.

- Acetate + ATP ⇌ Acetyl phosphate + ADP in the cytosol. Acetate kinase (EC 2.7.2.15), encoded by WP_009059544.1.
- Acetyl-CoA + Phosphate ⇌ Acetyl phosphate + CoA in the cytosol. Phosphotransacetylase (EC 2.3.1.8), no gene assigned.
- Acetate + ATP + CoA → Acetyl-CoA + AMP + Diphosphate in the cytosol. Acetyl-CoA synthetase (EC 6.2.1.1), encoded by WP_009058171.1.
- CoA + 2 Flavodoxin semi oxidized + Pyruvate → Acetyl-CoA + CO2 + 2 Flavodoxin reduced + H+ in the cytosol. Pyruvate synthase, encoded by WP_009061752.1.
- H+ + Pyruvate → Acetaldehyde + CO2 in the cytosol. Pyruvate decarboxylase (EC 4.1.1.1), encoded by WP_009061597.1.
- Acetaldehyde + H+ + NADH → Ethanol + NAD+ in the cytosol. Alcohol dehydrogenase  reverse rxn  acetaldehyde   ethanol (EC 1.1.1.71), encoded by WP_009059578.1.
- Ethanol + NAD+ ⇌ Acetaldehyde + H+ + NADH in the cytosol. Alcohol dehydrogenase (ethanol) (EC 1.1.1.71), encoded by WP_009059578.1.

Subsystem: Pyruvate metabolism